KBase model GCF_000009725.1: Propanoate metabolism
Organism: Synechocystis sp. PCC 6803
5 reactions and 3 genes.
The model file names no subsystems; reactions are grouped by the subsystem or pathway that their identifiers have in BiGG, VMH, KEGG or MetaCyc, so a group may be only a fragment of its pathway.

1. ATP:propanoate adenylyltransferase (rxn00986_c0), EC 6.2.1.1, 6.2.1.17
   PPi + Propionyladenylate => ATP + Propionate  (cytosol)
   Genes: SGL_RS15030
   KEGG R01354

2. Propanoate:CoA ligase (ADP-forming) (rxn00669_c0), EC 6.2.1.13
   ATP + CoA + Propionate <=> ADP + Phosphate + Propionyl-CoA  (cytosol)
   Genes: SGL_RS15030
   KEGG R00920

3. propanoyl-CoA:phosphate propanoyltransferase (rxn00670_c0), EC 2.3.1.-, 2.3.1.222, 2.3.1.8
   Phosphate + Propionyl-CoA <=> CoA + Propionyl phosphate  (cytosol)
   Genes: SGL_RS07720
   KEGG R00921

4. ATP:propanoate phosphotransferase (rxn00985_c0), EC 2.7.2.1, 2.7.2.15
   ATP + Propionate <=> ADP + Propionyl phosphate  (cytosol)
   Genes: SGL_RS05025
   KEGG R01353

5. Propionyladenylate:CoA propionyltransferase (rxn00675_c0), EC 6.2.1.1, 6.2.1.17
   CoA + Propionyladenylate => AMP + H+ + Propionyl-CoA  (cytosol)
   Genes: SGL_RS15030
   KEGG R00926

Genes: SGL_RS07720, SGL_RS15030, SGL_RS05025